# Plant organogenesis > vascular system formation > phloem differentiation > sieve element formation > phloem filament

Organism: Solanum tuberosum
Source: MapMan bin assignment (Mercator4 v7, UniTato)

Plant organogenesis > vascular system formation > phloem differentiation > sieve element formation > phloem filament > regulatory protein *(SEOR1/2/3) (4):
Soltu.DM.03G025190, Soltu.DM.05G010240, Soltu.DM.05G010250, Soltu.DM.05G010260

Identifier: 29.4.3.2.3
Parent bin: Plant organogenesis > vascular system formation > phloem differentiation > sieve element formation
Child terms with annotated genes: Plant organogenesis > vascular system formation > phloem differentiation > sieve element formation > phloem filament > regulatory protein *(SEOR1/2/3) (4)
